Cell cycle organisation > cell cycle control > cyclin-dependent regulation > cyclin activities > cyclin (CYCL)
Anthoceros agrestis, MapMan bin assignment (PLAZA 5.0)

Identifier: 13.1.1.1.8
Parent bin: Cell cycle organisation > cell cycle control > cyclin-dependent regulation > cyclin activities

Genes assigned to this bin (1):
- AagrBONN_evm.TU.Sc2ySwM_344.3972
